Amino acid metabolism > biosynthesis > pyruvate family > pyruvate-derived amino acids
Asparagus officinalis, MapMan bin assignment (PLAZA 5.0)

Identifier: 4.1.3.2
Parent bin: Amino acid metabolism > biosynthesis > pyruvate family
Child terms with annotated genes: Amino acid metabolism > biosynthesis > pyruvate family > pyruvate-derived amino acids > acetolactate synthase complex (5); Amino acid metabolism > biosynthesis > pyruvate family > pyruvate-derived amino acids > ketol-acid reductoisomerase (1); Amino acid metabolism > biosynthesis > pyruvate family > pyruvate-derived amino acids > dihydroxy-acid dehydratase (1); Amino acid metabolism > biosynthesis > pyruvate family > pyruvate-derived amino acids > valine/leucine/isoleucine aminotransferase (3); Amino acid metabolism > biosynthesis > pyruvate family > pyruvate-derived amino acids > leucine (2)

Amino acid metabolism > biosynthesis > pyruvate family > pyruvate-derived amino acids > acetolactate synthase complex (5):
- evm.TU.AsparagusV1_05.1868.V1.1
- evm.TU.AsparagusV1_09.518.V1.1
- evm.TU.AsparagusV1_06.1269.V1.1
- evm.TU.AsparagusV1_02.1172.V1.1
- evm.TU.AsparagusV1_08.2.V1.1

Amino acid metabolism > biosynthesis > pyruvate family > pyruvate-derived amino acids > ketol-acid reductoisomerase (1):
- evm.TU.AsparagusV1_05.2763.V1.1

Amino acid metabolism > biosynthesis > pyruvate family > pyruvate-derived amino acids > dihydroxy-acid dehydratase (1):
evm.TU.AsparagusV1_07.2110.V1.1

Amino acid metabolism > biosynthesis > pyruvate family > pyruvate-derived amino acids > valine/leucine/isoleucine aminotransferase (3):
evm.TU.AsparagusV1_03.2408.V1.1, evm.TU.AsparagusV1_08.1819.V1.1, evm.TU.AsparagusV1_08.1867.V1.1

Amino acid metabolism > biosynthesis > pyruvate family > pyruvate-derived amino acids > leucine (2):
evm.TU.AsparagusV1_02.1021.V1.1, evm.TU.AsparagusV1_Unassigned.879.V1.1
